A KEGG organism pathway
Organism: Altererythrobacter sp. B11 (Prokaryotes > Bacteria > Alphaproteobacteria > Altererythrobacter)
Projected from a reference pathway through KEGG orthologs, so not all of it need apply to this organism.

## Genes
AEB_P1288: flagellar hook-basal body protein FliE [K02408]
AEB_P1287: flagellar M-ring protein FliF [K02409]
AEB_P1286: flagellar motor switch protein FliG [K02410]
AEB_P1285: flagellar assembly protein H [K02411]
AEB_P1284: ATP synthase [K02412; EC 7.4.2.8]
AEB_P1281: flagellar basal body-associated protein FliL [K02415]
AEB_P1280: flagellar motor switch protein FliM [K02416]
AEB_P1279: flagellar motor switch protein FliN [K02417]
AEB_P1278: flagellar biosynthesis protein [K02418]
AEB_P1277: flagellar biosynthetic protein FliP [K02419]
AEB_P1276: flagellar biosynthesis protein FliQ [K02420]
AEB_P1275: flagellar biosynthetic protein FliR [K02421]
AEB_P1312: flagellar biosynthesis protein FlhA [K02400]
AEB_P1274: flagellar biosynthesis protein [K02401]
AEB_P1308: conserved hypothetical protein [K02386]
AEB_P1305: flagellar basal body rod protein FlgB [K02387]
AEB_P1304: flagellar basal body rod protein FlgC [K02388]
AEB_P1303: flagellar biosynthesis protein FlgD [K02389]
AEB_P1302: flagellar hook protein FlgE [K02390]
AEB_P1301: flagellar basal body rod protein FlgF [K02391]
AEB_P1300: flagellar basal-body rod protein FlgG [K02392]
AEB_P1299: Flagellar L-ring protein precursor [K02393]
AEB_P1298: flagellar P-ring protein FlgI [K02394]
AEB_P1297: flagellar biosynthesis protein FlgJ [K02395]
AEB_P1296: flagellar hook-associated protein FlgK [K02396]
AEB_P1295: flagellar hook protein FlgL [K02397]
AEB_P1290: flagellin [K02406]
AEB_P1273: flagellar hook protein [K02407]
AEB_P1294: flagellar motor protein MotA [K02556]
AEB_P1306: conserved hypothetical protein [K02556]
AEB_P1293: flagellar motor protein [K02557]
AEB_P1309: conserved hypothetical protein [K02398]
AEB_P1881: RNA polymerase sigma factor RpoD [K03086]
AEB_P0879: RNA polymerase sigma-54 factor [K03092]
AEB_P1289: sigma-54-dependent Fis family transcriptional regulator [K10943]
AEB_P1313: conserved hypothetical protein [K02405]

Name of this pathway: Flagellar assembly - Altererythrobacter sp. B11
KEGG pathway alb02040
Class: Cellular Processes > Cell motility
